Organism: Daucus carota
Source: MapMan bin assignment (PLAZA 5.0)

Ribonuclease activities (18):
DCAR_001416, DCAR_003083, DCAR_005274, DCAR_008475, DCAR_013126, DCAR_013127, DCAR_014352, DCAR_016164, DCAR_016404, DCAR_016962, DCAR_017097, DCAR_017120, DCAR_018419, DCAR_021710, DCAR_022713, DCAR_023137, DCAR_026220, DCAR_028747

Plastidial mRNA stabilisation (8):
DCAR_014987, DCAR_013445, DCAR_008256, DCAR_021742, DCAR_004294, DCAR_017699, DCAR_011270, DCAR_007457

Modification (63):
DCAR_000723, DCAR_001108, DCAR_001828, DCAR_002590, DCAR_002973, DCAR_003018, DCAR_003338, DCAR_003419, DCAR_003707, DCAR_004547, DCAR_005200, DCAR_007814, DCAR_008707, DCAR_008797, DCAR_009225, DCAR_009407, DCAR_009700, DCAR_009846, DCAR_009957, DCAR_010157, DCAR_010208, DCAR_010593, DCAR_012568, DCAR_012660, DCAR_012728,
DCAR_013398, DCAR_014506, DCAR_014733, DCAR_014880, DCAR_015649, DCAR_016547, DCAR_016936, DCAR_017834, DCAR_018384, DCAR_018390, DCAR_018507, DCAR_019591, DCAR_019926, DCAR_020475, DCAR_020505, DCAR_020643, DCAR_022510, DCAR_022878, DCAR_023171, DCAR_024686, DCAR_025359, DCAR_025429, DCAR_025464, DCAR_026165, DCAR_026293,
DCAR_026443, DCAR_026644, DCAR_026798, DCAR_028401, DCAR_029262, DCAR_029736, DCAR_029749, DCAR_029945, DCAR_029997, DCAR_030592, DCAR_030677, DCAR_031019, DCAR_031633

Pre-mRNA splicing (42):
DCAR_001431, DCAR_001636, DCAR_001877, DCAR_003433, DCAR_003623, DCAR_003918, DCAR_005601, DCAR_006892, DCAR_007115, DCAR_007693, DCAR_008657, DCAR_009573, DCAR_009830, DCAR_010834, DCAR_011348, DCAR_013053, DCAR_013250, DCAR_013331, DCAR_014331, DCAR_014627, DCAR_015906, DCAR_016510, DCAR_016966, DCAR_017082, DCAR_018383,
DCAR_019326, DCAR_020026, DCAR_020462, DCAR_021470, DCAR_021729, DCAR_023192, DCAR_023873, DCAR_024456, DCAR_024698, DCAR_025905, DCAR_026313, DCAR_026551, DCAR_027273, DCAR_030802, DCAR_032154, DCAR_032442, DCAR_032465

Post-transcriptional gene expression regulation (16):
DCAR_001192 DCAR_001319 DCAR_003849 DCAR_005541 DCAR_007810 DCAR_009287 DCAR_013913 DCAR_014325 DCAR_020128 DCAR_023000 DCAR_027182 DCAR_027929 DCAR_028407 DCAR_029110 DCAR_030472 DCAR_032210

MapMan bin: RNA processing > organelle machinery
Identifier: 16.11
Parent bin: RNA processing
Child terms with annotated genes: RNA processing > organelle machinery > ribonuclease activities (18); RNA processing > organelle machinery > plastidial mRNA stabilisation (8); RNA processing > organelle machinery > RNA modification (63); RNA processing > organelle machinery > pre-mRNA splicing (42); RNA processing > organelle machinery > post-transcriptional gene expression regulation (16)
